Organism: Anseranas semipalmata. Proteins placed by automatic annotation (unreviewed entries).

Sub-pathway: succinyl-CoA from propanoyl-CoA
Step 1 of 3: propionyl-CoA carboxylase (EC 6.4.1.3). Genes: Pcca (ANSSEM_R11966, A0A7K9V7P2)
  propanoyl-CoA + hydrogencarbonate + ATP = (S)-methylmalonyl-CoA + ADP + phosphate + H(+) [RHEA:23720]

Pathway: propanoyl-CoA degradation (metabolic intermediate metabolism) in Anseranas semipalmata.
